Organism: Paenibacillus xylanivorans. Proteins placed by automatic annotation (unreviewed entries).

Other members. Genes: AMS66_24075 (A0A0M9BK81)

Pathway: phosphatidylethanolamine biosynthesis (phospholipid metabolism) in Paenibacillus xylanivorans.
